Protein export - Salvia hispanica (chia)
KEGG pathway shis03060
Organism: Salvia hispanica (chia) (Eukaryotes > Plants > Eudicots > Mint family)
Genes are placed on KEGG's reference pathway by orthology. The organism may not use every step.
Class: Genetic Information Processing > Folding, sorting and degradation

## Genes
- 125224273: mitochondrial inner membrane protein OXA1-like [K03217]
- 125190781: inner membrane protein PPF-1, chloroplastic [K03217]
- 125216305: mitochondrial inner membrane protein OXA1-like [K03217]
- 125216415: mitochondrial inner membrane protein OXA1-like [K03217]
- 125207161: inner membrane protein PPF-1, chloroplastic [K03217]
- 125210679: mitochondrial inner membrane protein OXA1-like [K03217]
- 125211016: mitochondrial inner membrane protein OXA1-like [K03217]
- 125211133: mitochondrial inner membrane protein OXA1-like [K03217]
- 125213026: mitochondrial inner membrane protein OXA1-like [K03217]
- 125214765: mitochondrial inner membrane protein OXA1-like isoform X1 [K03217]
- 125223942: mitochondrial inner membrane protein OXA1-like isoform X1 [K03217]
- AGY1 (125213788): protein translocase subunit SECA1, chloroplastic [K03070; EC 7.4.2.8]
- SECA2 (125203333): protein translocase subunit SECA2, chloroplastic [K03070; EC 7.4.2.8]
- 125205315: signal recognition particle 54 kDa protein 2 isoform X1 [K03106; EC 3.6.5.4]
- 125209106: signal recognition particle 54 kDa protein, chloroplastic-like [K03106; EC 3.6.5.4]
- 125212090: signal recognition particle 54 kDa protein, chloroplastic [K03106; EC 3.6.5.4]
- 125213636: signal recognition particle 54 kDa protein 2-like [K03106; EC 3.6.5.4]
- CPFTSY (125218456): cell division protein FtsY homolog, chloroplastic [K03110]
- SCY1 (125193459): preprotein translocase subunit SCY1, chloroplastic-like [K10956]
- 125208113: protein transport protein Sec61 subunit alpha-like [K10956]
- 125195994: protein transport protein Sec61 subunit alpha-like [K10956]
- 125201621: protein transport protein Sec61 subunit alpha-like [K10956]
- 125213643: protein transport protein Sec61 subunit alpha-like [K10956]
- 125213644: protein transport protein Sec61 subunit alpha-like [K10956]
- 125187039: protein transport protein Sec61 subunit beta [K09481]
- 125224504: protein transport protein Sec61 subunit beta-like [K09481]
- 125218333: protein transport protein Sec61 subunit beta-like [K09481]
- 125194338: protein transport protein Sec61 subunit beta-like [K09481]
- 125200290: protein transport protein Sec61 subunit beta-like [K09481]
- 125187429: protein transport protein Sec61 subunit gamma-1-like [K07342]
- 125210097: protein transport protein Sec61 subunit gamma-1 [K07342]
- 125211418: protein transport protein Sec61 subunit gamma-1 [K07342]
- 125211438: protein transport protein Sec61 subunit gamma-1 [K07342]
- 125200778: uncharacterized protein LOC125200778 isoform X1 [K12275]
- 125221879: uncharacterized protein LOC125221879 [K12275]
- 125207149: dnaJ protein ERDJ2-like [K09540]
- 125219755: dnaJ protein ERDJ2-like isoform X1 [K09540]
- 125213661: dnaJ protein ERDJ2A-like [K09540]
- 125204741: luminal-binding protein 4-like [K09490; EC 5.6.1.10]
- 125212894: luminal-binding protein 5-like [K09490; EC 5.6.1.10]
- 125213346: luminal-binding protein 4 [K09490; EC 5.6.1.10]
- 125213785: signal recognition particle 9 kDa protein-like [K03109]
- 125222748: signal recognition particle 9 kDa protein-like [K03109]
- 125218960: signal recognition particle 14 kDa protein isoform X1 [K03104]
- 125222010: signal recognition particle 14 kDa protein-like [K03104]
- 125215856: signal recognition particle subunit SRP72-like [K03108]
- 125214911: signal recognition particle subunit SRP72-like [K03108]
- 125190757: signal recognition particle subunit SRP68-like [K03107]
- 125197075: signal recognition particle subunit SRP68-like [K03107]
- 125212485: signal recognition particle 19 kDa protein [K03105]
- 125188777: signal recognition particle receptor subunit alpha-like [K13431]
- 125195791: signal recognition particle receptor subunit alpha homolog [K13431]
- 125192257: signal recognition particle receptor subunit beta-like [K12272]
- 125207499: signal recognition particle receptor subunit beta-like [K12272]
- 125203456: signal recognition particle receptor subunit beta-like isoform X1 [K12272]
- 125223953: signal recognition particle receptor subunit beta-like [K12272]
- 125188126: ATPase GET3B-like [K01551; EC 7.3.2.7, 7.3.-.-]
- 125218411: ATPase GET3A-like [K01551; EC 7.3.2.7, 7.3.-.-]
- 125195921: ATPase GET3A [K01551; EC 7.3.2.7, 7.3.-.-]
- 125218694: ATPase GET3A-like [K01551; EC 7.3.2.7, 7.3.-.-]
- 125200782: ATPase GET3A-like [K01551; EC 7.3.2.7, 7.3.-.-]
- 125213601: ATPase GET3B-like isoform X1 [K01551; EC 7.3.2.7, 7.3.-.-]
- 125214187: ATPase GET3B-like [K01551; EC 7.3.2.7, 7.3.-.-]
- 125209016: protein GET4 isoform X1 [K23387]
- TPR8 (125224138): small glutamine-rich tetratricopeptide repeat-containing protein isoform X1 [K16365]
- 125207718: protein GET1-like [K22384]
- 125219292: protein GET1-like [K22384]
- 125188914: transmembrane protein 208-like [K27164]
- 125191321: sec-independent protein translocase protein TATA, chloroplastic-like [K03116]
- 125197217: sec-independent protein translocase protein TATA, chloroplastic-like [K03116]
- 125188149: sec-independent protein translocase protein TATC, chloroplastic-like [K03118]
- APG2 (125204484): sec-independent protein translocase protein TATC, chloroplastic-like [K03118]
- 125215585: sec-independent protein translocase protein TATC, chloroplastic-like [K03118]
- PLSP1 (125211675): chloroplast processing peptidase-like [K03100; EC 3.4.21.89]
- 125221582: uncharacterized protein LOC125221582 [K03100; EC 3.4.21.89]
- 125221912: thylakoidal processing peptidase 1, chloroplastic-like [K03100; EC 3.4.21.89]
- 125204378: signal peptidase complex subunit 1 [K12946; EC 3.4.-.-]
- 125218457: signal peptidase complex subunit 2-like [K12947; EC 3.4.-.-]
- 125213269: signal peptidase complex subunit 2-like [K12947; EC 3.4.-.-]
- 125204477: signal peptidase complex subunit 3B-like [K12948; EC 3.4.-.-]
- 125198644: signal peptidase complex subunit 3B-like [K12948; EC 3.4.-.-]
- 125219397: signal peptidase complex subunit 3B-like [K12948; EC 3.4.-.-]
- 125200805: signal peptidase complex subunit 3B-like [K12948; EC 3.4.-.-]
- 125192533: signal peptidase complex catalytic subunit SEC11A-like [K13280; EC 3.4.21.89]
- 125207433: signal peptidase complex catalytic subunit SEC11C-like [K13280; EC 3.4.21.89]
- 125188057: mitochondrial inner membrane protease subunit 1-like [K09647; EC 3.4.21.-]
- 125191282: mitochondrial inner membrane protease subunit 1-like [K09647; EC 3.4.21.-]
- 125191284: mitochondrial inner membrane protease subunit 1-like [K09647; EC 3.4.21.-]
- 125209991: mitochondrial inner membrane protease subunit 1 [K09647; EC 3.4.21.-]
- 125214480: mitochondrial inner membrane protease subunit 2 [K09648; EC 3.4.21.-]
